One subsystem of EMBL GEMs Catenulispora acidiphila DSM 44928, a genome-scale metabolic model of Catenulispora acidiphila DSM 44928: 12 reactions and 2 genes.
The model file names no subsystems; reactions are grouped by the subsystem or pathway that their identifiers have in BiGG, VMH, KEGG or MetaCyc, so a group may be only a fragment of its pathway.

- 2-Dehydro-D-gluconate [extracellular space] <-> 2-Dehydro-D-gluconate [periplasm]. Ketogluconate transport via diffusion  extracellular to periplasm, no gene assigned.
- 3-Methylbutanoic acid [extracellular space] <-> 3-Methylbutanoic acid [periplasm]. 3-methylbutanoic acid transport via diffusion (extracellular to periplasm), encoded by WP_015795503.1.
- 4-Hydroxybenzaldehyde [extracellular space] <-> 4-Hydroxybenzaldehyde [periplasm]. 4-hydroxybenzaldehyde transport via diffusion (extracellular to periplasm), encoded by WP_015795503.1.
- 4-Hydroxybenzoate [extracellular space] <-> 4-Hydroxybenzoate [periplasm]. 4-Hydroxybenzoate transport (extracellular), encoded by WP_015795503.1.
- Arsenate [extracellular space] <-> Arsenate [periplasm]. Arsenate transporter (extracellular to periplasm), encoded by WP_015795503.1.
- Benzoate [extracellular space] <-> Benzoate [periplasm]. Benzoate transport via diffusion (extracellular to periplasm), encoded by WP_015795503.1.
- Guanine [extracellular space] <-> Guanine [periplasm]. Guanine transport via diffusion (extracellular to periplasm), encoded by WP_015795503.1.
- 4-Hydroxyphenylacetate [extracellular space] <-> 4-Hydroxyphenylacetate [periplasm]. 4-hydroxyphenylacetate transport via diffusion (extracellular to periplasm), encoded by WP_012785327.1.
- Isobutyrate [extracellular space] <-> Isobutyrate [periplasm]. Isobutyrate transport via diffusion (extracellular to periplasm), encoded by WP_015795503.1.
- Oxalate [extracellular space] <-> Oxalate [periplasm]. Oxalate:Formate antiporter (extracellular to periplasm), encoded by WP_015795503.1.
- Toluene [extracellular space] <-> Toluene [periplasm]. Toluene  outer membrane porin transport, encoded by WP_015795503.1.
- Vanillate [extracellular space] <-> Vanillate [periplasm]. Vanillate transport via diffusion  extracellular to periplasm, no gene assigned.

Genes: WP_015795503.1, WP_012785327.1

Subsystem: Transport, Outer Membrane